Organism: Natrarchaeobaculum sulfurireducens. Proteins placed by automatic annotation (unreviewed entries).

Sub-pathway: D-glyceraldehyde 3-phosphate and glycerone phosphate from D-glucose
Step 2 of 4: glucose-6-phosphate isomerase (EC 5.3.1.9). Genes: pgi (AArcMg_0644, A0A346PMC2)
  alpha-D-glucose 6-phosphate = beta-D-fructose 6-phosphate [RHEA:11816]

Sub-pathway: D-glyceraldehyde 3-phosphate from glycerone phosphate
Step 1 of 1: triose-phosphate isomerase (EC 5.3.1.1). Genes: tpiA (AArcMg_2250, A0A346PRV2)
  D-glyceraldehyde 3-phosphate = dihydroxyacetone phosphate [RHEA:18585]

Sub-pathway: pyruvate from D-glyceraldehyde 3-phosphate
Step 1 of 5: glyceraldehyde-3-phosphate dehydrogenase (phosphorylating) (EC 1.2.1.12); glyceraldehyde-3-phosphate dehydrogenase (NAD(P)(+)) (phosphorylating) (EC 1.2.1.59). Genes: gap (AArcMg_3369, A0A346PV06)
  D-glyceraldehyde 3-phosphate + phosphate + NAD(+) = (2R)-3-phospho-glyceroyl phosphate + NADH + H(+) [RHEA:10300]
  D-glyceraldehyde 3-phosphate + phosphate + NADP(+) = (2R)-3-phospho-glyceroyl phosphate + NADPH + H(+) [RHEA:10296]
Step 2 of 5: phosphoglycerate kinase (EC 2.7.2.3). Genes: pgk (AArcMg_1076, A0A346PH67), pgk (AArcMg_1654, A0A346PQ70)
  (2R)-3-phosphoglycerate + ATP = (2R)-3-phospho-glyceroyl phosphate + ADP [RHEA:14801]
Step 3 of 5: phosphoglycerate mutase (2,3-diphosphoglycerate-dependent) (EC 5.4.2.11); phosphoglycerate mutase (2,3-diphosphoglycerate-independent) (EC 5.4.2.12). Genes: gpmI (AArcMg_3231, A0A346PUM1)
  (2R)-2-phosphoglycerate = (2R)-3-phosphoglycerate [RHEA:15901]
Step 4 of 5: phosphopyruvate hydratase (EC 4.2.1.11). Genes: eno (AArcMg_2061, A0A346PRB6)
  (2R)-2-phosphoglycerate = phosphoenolpyruvate + H2O [RHEA:10164]
Step 5 of 5: pyruvate kinase (EC 2.7.1.40). Genes: AArcMg_0876 (A0A346PN02)
  pyruvate + ATP = phosphoenolpyruvate + ADP + H(+) [RHEA:18157]

Pathway: glycolysis (carbohydrate degradation) in Natrarchaeobaculum sulfurireducens.
